A pathway in Sus scrofa.

Interactions (the order is not curated; it follows the arrows of the diagram):
1. LacCer -> GM3 (catalysed by ST3GAL5)
2. LacCer -> GA2 (catalysed by B4GALNT1)
3. GM3 -> GD3 (catalysed by ST8SIA1)
4. GM3 -> GM2 (catalysed by B4GALNT1)
5. GD3 -> O-Acetylated GD3 (catalysed by O-AcetylT)
6. GD3 -> GT3 (catalysed by (ST8SIA3, ST8SIA5))
7. GD3 -> GD2 (catalysed by B4GALNT1)
8. GT3 -> O-Acetylated GT3 (catalysed by SLC33A1)
9. GT3 -> GT2 (catalysed by B4GALNT1)
10. GT2 -> GT1c (catalysed by B3GALT4)
11. GT1c -> GQ1c (catalysed by (ST3GAL1, ST3GAL2))
12. GQ1c -> GP1c (catalysed by ST8SIA5)
13. GD2 -> GD1b (catalysed by B3GALT4)
14. GD1b -> Fuc-GD1b (catalysed by FUT1; Rhea 48325)
15. GD1b -> Gal-GD1b (catalysed by A3GALT2)
16. GD1b -> GT1b (catalysed by (ST3GAL1, ST3GAL2))
17. GT1b -> GQ1bA (catalysed by ST8SIA5)
18. GT1b -> GQ1bA (catalysed by ST6GALNAC6)
19. GM2 -> GM1a (catalysed by B3GALT4)
20. GM1a -> GalNAc-GM1 (catalysed by B4GALNT1)
21. GM1a -> GD1aA (catalysed by ST6GALNAC6)
22. GM1a -> Fuc-GM1 (catalysed by FUT1; Rhea 48293)
23. GM1a -> GD1a (catalysed by (ST3GAL2, ST3GAL1))
24. GD1a -> GalNAc-GD1a (catalysed by B4GALNT1)
25. GD1a -> GT1a (catalysed by (ST8SIA5, ST8SIA1))
26. GD1a -> GT1aA (catalysed by ST6GALNAC6)
27. GT1aA -> GQ1bA (catalysed by ST8SIA5)
28. GA2 -> GA1 (catalysed by B3GALT4)
29. GA1 -> GM1b (catalysed by (ST3GAL1, ST3GAL2))
30. GM1b -> GD1A (catalysed by ST6GALNAC6)
31. GM1b -> GalNAc-GM1b (catalysed by B4GALNT1)
32. GM1b -> GD1c (catalysed by ST8SIA5)
33. GD1A -> GT1aA (catalysed by ST3GAL5)
34. GalNAc-GM1b -> Gal-GlcNAc-GM1b (catalysed by B3GALT1)

Genes and proteins (13): B3GALT4, B4GALNT1, ST6GALNAC6, SLC33A1, FUT1, ST8SIA5, A3GALT2, ST3GAL2, ST3GAL5, ST8SIA3, ST3GAL1, B3GALT1, ST8SIA1

Metabolites: Fuc-GM1, Fuc-GD1b, O-Acetylated GD3, GT1aA, GalNAc-GD1a, GQ1bA, Gal-GD1b, GalNAc-GM1, Gal-GlcNAc-GM1b, GD1aA, GalNAc-GM1b, GD1A, O-Acetylated GT3, GT2, GD3, GA2, GM1a, GD1a, GM3, GM1b, GQ1c, GT1b, GP1c, GA1, GM2, GD1b, GT1a, LacCer, GD2, GT1c, GD1c, GT3

This is the pathway: Ganglio sphingolipid metabolism
Sus scrofa pathway, WikiPathways WP1423
This pathway was inferred from Homo sapiens pathway WP1423.gpml (WP1423_r141744) with a 95.0% conversion rate.
Classified as: sphingolipid metabolic pathway; sphingolipid biosynthetic pathway; ganglioside metabolic pathway

Sphingolipids are metabolites used to make cell-cell and cell-substratum interactions possible. This pathway describes how they are synthesized.

Notes on components:
- SLC33A1: "O-AcetylT" originally
- ST3GAL5: 2.4.99.9, "GM3 Synthase" originally
References:
- Merrill AH Jr (2011) Sphingolipid and glycosphingolipid metabolic pathways in the era of sphingolipidomics. Chem Rev. PMID 21942574